Protein homeostasis > proteolysis > serine-type peptidase activities
Physcomitrium patens, MapMan bin assignment (PLAZA 5.0)

Identifier: 19.4.2
Parent bin: Protein homeostasis > proteolysis
Child terms with annotated genes: Protein homeostasis > proteolysis > serine-type peptidase activities > S8-class protease (subtilisin) families (15); Protein homeostasis > proteolysis > serine-type peptidase activities > S9-class plastidial glutamyl peptidase (CGEP) (3); Protein homeostasis > proteolysis > serine-type peptidase activities > S10-class serine carboxypeptidase (SCPL) (20); Protein homeostasis > proteolysis > serine-type peptidase activities > S1-class protease (Deg) (18); Protein homeostasis > proteolysis > serine-type peptidase activities > S16-class protease (LON) (14); Protein homeostasis > proteolysis > serine-type peptidase activities > S49-class plastidial protease (SppA) (2); Protein homeostasis > proteolysis > serine-type peptidase activities > S54-class protease (RBL)) (21); Protein homeostasis > proteolysis > serine-type peptidase activities > S28-class serine carboxypeptidase (2); Protein homeostasis > proteolysis > serine-type peptidase activities > mitochondrion Clp-type protease complex (8); Protein homeostasis > proteolysis > serine-type peptidase activities > chloroplast Clp-type protease complex (29)

Protein homeostasis > proteolysis > serine-type peptidase activities > S8-class protease (subtilisin) families (15):
LOC112278876, Pp3c5_21720, LOC112289956, Pp3c6_20690, LOC112272700, LOC112284251, LOC112291551, Pp3c5_21722, LOC112275964, LOC112280075, LOC112289705, LOC112295146, LOC112278687, LOC112279492, LOC112284194

Protein homeostasis > proteolysis > serine-type peptidase activities > S9-class plastidial glutamyl peptidase (CGEP) (3):
- LOC112276044 (putative glutamyl endopeptidase, chloroplastic)
- LOC112277116 (putative glutamyl endopeptidase, chloroplastic)
- LOC112283985 (putative glutamyl endopeptidase, chloroplastic)

Protein homeostasis > proteolysis > serine-type peptidase activities > S10-class serine carboxypeptidase (SCPL) (20):
LOC112276853 LOC112278075 LOC112279261 LOC112281133 LOC112282273 LOC112282704 LOC112284564 LOC112286393 LOC112286993 LOC112287566 LOC112288380 LOC112288832 LOC112291252 LOC112292855 LOC112294228 LOC112294681 LOC112294904 Pp3c15_15080 Pp3c27_8590 Pp3c6_20630

Protein homeostasis > proteolysis > serine-type peptidase activities > S1-class protease (Deg) (18):
LOC112288494, LOC112291318, LOC112283886, LOC112288587, LOC112273336, LOC112279256, Pp3c20_2930, LOC112281941, LOC112284013, Pp3c13_1300, LOC112290355, LOC112286426, Pp3c13_1290, Pp3c3_290, LOC112276592, LOC112280613, LOC112286131, Pp3s30_1210

Protein homeostasis > proteolysis > serine-type peptidase activities > S16-class protease (LON) (14):
LOC112287585, LOC112283605, LOC112278416, LOC112292459, LOC112293726, LOC112286968, LOC112290438, Pp3c5_21890, Pp3c5_21897, LOC112286878, LOC112292036, LOC112278324, LOC112291482, LOC112295016

Protein homeostasis > proteolysis > serine-type peptidase activities > S49-class plastidial protease (SppA) (2):
Pp3c3_13550 Pp3c3_13555

Protein homeostasis > proteolysis > serine-type peptidase activities > S54-class protease (RBL)) (21):
- LOC112272982 (RHOMBOID-like protein 2)
- LOC112275110 (uncharacterized LOC112275110)
- LOC112275169 (RHOMBOID-like protein 12, mitochondrial)
- LOC112275497 (RHOMBOID-like protein 2)
- LOC112277678 (rhomboid-like protein 20)
- LOC112278528 (rhomboid-like protein 19)
- LOC112282045 (RHOMBOID-like protein 2)
- LOC112286023 (rhomboid-like protein 15)
- LOC112286281 (rhomboid-like protein 14, mitochondrial)
- LOC112286358 (rhomboid-like protein 18)
- LOC112291640 (RHOMBOID-like protein 2)
- LOC112291996 (rhomboid-like protein 20)
- LOC112292185 (RHOMBOID-like protein 10, chloroplastic)
- LOC112292274 (rhomboid-like protein 14, mitochondrial)
- LOC112293062 (rhomboid-like protein 19)
- LOC112293391 (RHOMBOID-like protein 2)
- LOC112294479 (RHOMBOID-like protein 1)
- LOC112295186 (RHOMBOID-like protein 6, mitochondrial)
- LOC112295235 (RHOMBOID-like protein 13)
- LOC112296089 (uncharacterized LOC112296089)
- Pp3c15_3110

Protein homeostasis > proteolysis > serine-type peptidase activities > S28-class serine carboxypeptidase (2):
- LOC112274511 (putative serine protease EDA2)
- LOC112284284 (uncharacterized LOC112284284)

Protein homeostasis > proteolysis > serine-type peptidase activities > mitochondrion Clp-type protease complex (8):
- LOC112279703 (CLP protease regulatory subunit CLPX1, mitochondrial)
- Pp3c11_6630
- LOC112288336 (uncharacterized LOC112288336)
- Pp3c7_22760
- LOC112280705 (ATP-dependent Clp protease proteolytic subunit-related protein 2, chloroplastic)
- LOC112289271 (ATP-dependent Clp protease proteolytic subunit-related protein 2, chloroplastic)
- LOC112294449 (CLP protease regulatory subunit CLPX1, mitochondrial)
- LOC112291250 (CLP protease regulatory subunit CLPX1, mitochondrial)

Protein homeostasis > proteolysis > serine-type peptidase activities > chloroplast Clp-type protease complex (29):
LOC112277435, LOC112274764, LOC112294945, LOC112276961, LOC112293422, LOC112285972, LOC112279289, LOC112283012, LOC112295313, Pp3c14_13063, LOC112277594, LOC112293549, LOC112282432, LOC112273936, LOC112287334, LOC112294755, LOC112278069, LOC112273449, LOC112275465, LOC112293411, Pp3c14_13060, LOC112283542, LOC112294115, LOC112279976, LOC112282376,
LOC112284199, LOC112281231, LOC112277383, LOC112290218
